# RNA polymerase - Niallia taxi
KEGG pathway ntx03020
Organism: Niallia taxi (Prokaryotes > Bacteria > Bacilli > Niallia)
The steps and any description are KEGG's general ones. This genome's genes are matched to them by orthology.
Class: Genetic Information Processing > Transcription

[Genes]
  rpoB (NQZ71_01665): DNA-directed RNA polymerase subunit beta [K03043; EC 2.7.7.6]
  rpoC (NQZ71_01660): DNA-directed RNA polymerase subunit beta' [K03046; EC 2.7.7.6]
  NQZ71_01495: DNA-directed RNA polymerase subunit alpha [K03040; EC 2.7.7.6]
  rpoZ (NQZ71_15175): DNA-directed RNA polymerase subunit omega [K03060; EC 2.7.7.6]
  rpoE (NQZ71_03350): DNA-directed RNA polymerase subunit delta [K03048]
